Organism: Lacticaseibacillus paracasei ATCC 334. Proteins placed by automatic annotation (unreviewed entries).

Member: aminopyrimidine aminohydrolase (EC 3.5.99.2). Genes: LSEI_0297 (Q03CB5)
  4-amino-5-aminomethyl-2-methylpyrimidine + H2O = 4-amino-5-hydroxymethyl-2-methylpyrimidine + NH4(+) [RHEA:31799]
  thiamine + H2O = 5-(2-hydroxyethyl)-4-methylthiazole + 4-amino-5-hydroxymethyl-2-methylpyrimidine + H(+) [RHEA:17509]

Pathway: thiamine diphosphate biosynthesis (cofactor biosynthesis) in Lacticaseibacillus paracasei ATCC 334.
